Selenocompound metabolism - Bifidobacterium fermentum
KEGG pathway bfk00450
Organism: Bifidobacterium fermentum (Prokaryotes > Bacteria > Actinomycetota > Bifidobacterium)
The steps and any description are KEGG's general ones. This genome's genes are matched to them by orthology.
Class: Metabolism > Metabolism of other amino acids

## Reactions
* L-Selenocysteine => L-Alanine + Hydrogen selenide. L-Selenocysteine + Reduced acceptor <=> Hydrogen selenide + L-Alanine + Acceptor (R03599, EC 4.4.1.16). Catalysed by cysteine desulfurase / selenocysteine lyase: QN062_02370.
* L-Selenocysteine => L-Selenocystathionine. O-Phosphorylhomoserine + L-Selenocysteine <=> L-Selenocystathionine + Orthophosphate (R04944, EC 2.5.1.48). Catalysed by cystathionine gamma-synthase: QN062_09615.
* L-Selenocystathionine => Selenohomocysteine. L-Selenocystathionine + H2O <=> Selenohomocysteine + Ammonia + Pyruvate (R04941, EC 4.4.1.13). Catalysed by cysteine-S-conjugate beta-lyase: QN062_05965; cysteine-S-conjugate beta-lyase: QN062_00955, QN062_02065, QN062_04660.
* Selenohomocysteine => L-Selenomethionine. Selenohomocysteine + 5-Methyltetrahydropteroyltri-L-glutamate <=> L-Selenomethionine + Tetrahydropteroyltri-L-glutamate (R09365, EC 2.1.1.14). Catalysed by 5-methyltetrahydropteroyltriglutamate--homocysteine methyltransferase: metE (QN062_00375).
* L-Selenomethionine => Selenomethionyl-tRNA(Met). ATP + L-Selenomethionine + tRNA(Met) <=> AMP + Diphosphate + Selenomethionyl-tRNA(Met) (R04773, EC 6.1.1.10). Catalysed by methionyl-tRNA synthetase: metG (QN062_05510).
* L-Selenocysteine => L-Selenocystathionine. O-Succinyl-L-homoserine + L-Selenocysteine <=> L-Selenocystathionine + Succinate (R04946, EC 2.5.1.48). Catalysed by cystathionine gamma-synthase: QN062_09615.
* Selenite => Hydrogen selenide. Hydrogen selenide + 3 NADP+ + 3 H2O <=> Selenite + 3 NADPH + 5 H+ (R03596, EC 1.8.1.9). Catalysed by thioredoxin reductase (NADPH): trxB (QN062_06435).
* Methylselenic acid => Methaneselenol. 2 NADPH + 2 H+ + Methylselenic acid <=> 2 NADP+ + 2 H2O + Methaneselenol (R09372, EC 1.8.1.9). Catalysed by thioredoxin reductase (NADPH): trxB.
